# Amino acid metabolism > biosynthesis > glutamate family > glutamate-derived amino acids > proline > main pathway > pyrroline-5-carboxylate synthetase

Organism: Davidia involucrata
Source: MapMan bin assignment (PLAZA 5.0)

Genes assigned to this bin (3):
- Dinv16262
- Dinv34468
- Dinv35556

Identifier: 4.1.1.1.4.1.1
Parent bin: Amino acid metabolism > biosynthesis > glutamate family > glutamate-derived amino acids > proline > main pathway
